Organism: Hornefia porci. Proteins placed by automatic annotation (unreviewed entries).

Member: glycine hydroxymethyltransferase (EC 2.1.2.1). Genes: glyA (BHK98_00185, A0A1Q9JEK8)
  (6R)-5,10-methylene-5,6,7,8-tetrahydrofolate + glycine + H2O = (6S)-5,6,7,8-tetrahydrofolate + L-serine [RHEA:15481]
Member: methylenetetrahydrofolate reductase (NADH) (EC 1.5.1.54); methylenetetrahydrofolate reductase [NAD(P)H] (EC 1.5.1.20). Genes: BHK98_01710 (A0A1Q9JFE3)
  (6S)-5-methyl-5,6,7,8-tetrahydrofolate + NAD(+) = (6R)-5,10-methylene-5,6,7,8-tetrahydrofolate + NADH + H(+) [RHEA:19821]
Member: formate--tetrahydrofolate ligase (EC 6.3.4.3). Genes: fhs (BHK98_12815, A0A1Q9JKX5)
  (6S)-5,6,7,8-tetrahydrofolate + formate + ATP = (6R)-10-formyltetrahydrofolate + ADP + phosphate [RHEA:20221]
Member: methenyltetrahydrofolate cyclohydrolase (EC 3.5.4.9); methylenetetrahydrofolate dehydrogenase (NADP(+)) (EC 1.5.1.5). Genes: folD (BHK98_06375, A0A1Q9JHP5)
  (6R)-5,10-methenyltetrahydrofolate + H2O = (6R)-10-formyltetrahydrofolate + H(+) [RHEA:23700]
  (6R)-5,10-methylene-5,6,7,8-tetrahydrofolate + NADP(+) = (6R)-5,10-methenyltetrahydrofolate + NADPH [RHEA:22812]

Pathway: tetrahydrofolate interconversion (one-carbon metabolism) in Hornefia porci.
